Pathway: Porphyrin metabolism - Theileria equi
KEGG pathway beq00860
Organism: Theileria equi (Eukaryotes > Protists > Alveolates > Apicomplexans)
Projected from a reference pathway through KEGG orthologs, so not all of it need apply to this organism.
Class: Metabolism > Metabolism of cofactors and vitamins

[Reactions]
- L-Glutamate => L-Glutamyl-tRNA(Glu). tRNA(Glu) + L-Glutamate + ATP <=> L-Glutamyl-tRNA(Glu) + Diphosphate + AMP (R05578, EC 6.1.1.17). Catalysed by glutamyl-tRNA synthetase: BEWA_038010, BEWA_042670.
- Heme => Cytochrome c. Cytochrome c <=> Apocytochrome c + Heme (R02480, EC 4.4.1.17). Catalysed by cytochrome c heme-lyase: BEWA_040630, BEWA_027130.
- Heme => Heme O. Heme + H2O + trans,trans-Farnesyl diphosphate <=> Heme O + Diphosphate (R07411, EC 2.5.1.141). Catalysed by heme o synthase: BEWA_005320.
- Heme O => Heme A. Heme O + H2O + 2 Acceptor <=> Heme A + 2 Reduced acceptor (R07412, EC 1.17.99.9). Catalysed by heme a synthase: BEWA_054700.
